MapMan bin: Photosynthesis > photophosphorylation > linear electron flow > ferredoxin-NADP reductase (FNR) activity > FNR-regulatory protein (LIR1)
Species: Oryza sativa ssp. japonica
Database: MapMan bin assignment (PLAZA 5.0)
Identifier: 1.1.5.2.3
Parent bin: Photosynthesis > photophosphorylation > linear electron flow > ferredoxin-NADP reductase (FNR) activity

Genes assigned to this bin (1):
- LOC4326442 (light-regulated protein, chloroplastic-like)
